# Protein translocation > nucleus > nucleocytoplasmic transport > nuclear pore complex (NPC) > central subcomplex > nucleoporin (NUP58)

Organism: Elaeis guineensis
Source: MapMan bin assignment (PLAZA 5.0)

Genes assigned to this bin (2):
- p5.00_sc00030_p0013
- p5.00_sc00691_p0001

Identifier: 23.5.1.1.6.3
Parent bin: Protein translocation > nucleus > nucleocytoplasmic transport > nuclear pore complex (NPC) > central subcomplex
